Nitrate reduction (assimilation) in Arachidicoccus rhizosphaerae

Class: Nitrogen metabolism. Proteins placed by automatic annotation (unreviewed entries).

Other members. Genes: SAMN05192529_102264 (A0A1H3WA87)
